Organism: Lysobacter defluvii IMMIB APB-9 = DSM 18482. Proteins placed by automatic annotation (unreviewed entries).

Sub-pathway: adenosylcobalamin from cob(II)yrinate a,c-diamide
Step 2 of 7: corrinoid adenosyltransferase (EC 2.5.1.17). Genes: N791_02620 (A0A0A0M598)
  2 cob(II)alamin + reduced [electron-transfer flavoprotein] + 2 ATP = 2 adenosylcob(III)alamin + 2 triphosphate + oxidized [electron-transfer flavoprotein] + 3 H(+) [RHEA:28671]
  2 cob(II)yrinate a,c diamide + reduced [electron-transfer flavoprotein] + 2 ATP = 2 adenosylcob(III)yrinate a,c-diamide + 2 triphosphate + oxidized [electron-transfer flavoprotein] + 3 H(+) [RHEA:11528]

Pathway: adenosylcobalamin biosynthesis (cofactor biosynthesis) in Lysobacter defluvii IMMIB APB-9 = DSM 18482.
